Phytohormone action > salicylic acid > perception and signal transduction > receptor protein (NPR3/4)
Vaccinium macrocarpon, MapMan bin assignment (PLAZA 5.0)

Identifier: 11.8.2.1
Parent bin: Phytohormone action > salicylic acid > perception and signal transduction

Genes assigned to this bin (1):
- vmacro03497
